L-kynurenine degradation in Nocardioides perillae

Class: Amino-acid degradation. Proteins placed by automatic annotation (unreviewed entries).

Sub-pathway: L-alanine and anthranilate from L-kynurenine
Step 1 of 1: kynureninase (EC 3.7.1.3). Genes: BJ989_002773 (A0A7Y9RYJ1)
  L-kynurenine + H2O = anthranilate + L-alanine + H(+) [RHEA:16813]
  3-hydroxy-L-kynurenine + H2O = 3-hydroxyanthranilate + L-alanine + H(+) [RHEA:25143]
